Spipo20G0012800 targets (part 2 of 5)
Spirodela polyrhiza, PlantRegMap

Method: promoter scan with the factor's binding motif, no further support

Genes with the motif in their promoter, continued:
Spipo13G0003400, Spipo13G0003500, Spipo13G0003600, Spipo13G0003700, Spipo13G0003800, Spipo13G0003900, Spipo13G0004000, Spipo13G0004100, Spipo13G0004200, Spipo13G0004300, Spipo13G0004600, Spipo13G0004700, Spipo13G0004900, Spipo13G0005000, Spipo13G0005100, Spipo13G0005300, Spipo13G0005600, Spipo13G0006000, Spipo13G0006300, Spipo13G0006600, Spipo13G0006700, Spipo13G0006900, Spipo13G0007000, Spipo13G0007300, Spipo13G0007600,
Spipo13G0007800, Spipo13G0007900, Spipo13G0008000, Spipo13G0008100, Spipo13G0008200, Spipo13G0008500, Spipo13G0008800, Spipo13G0009000, Spipo13G0009200, Spipo13G0009600, Spipo13G0009700, Spipo13G0009900, Spipo13G0010400, Spipo13G0010600, Spipo13G0010700, Spipo13G0010800, Spipo13G0011000, Spipo13G0011100, Spipo13G0011300, Spipo13G0011700, Spipo13G0011800, Spipo13G0011900, Spipo13G0012500, Spipo13G0012700, Spipo13G0013200,
Spipo13G0013300, Spipo13G0013600, Spipo13G0013800, Spipo13G0014300, Spipo13G0014600, Spipo13G0015200, Spipo13G0015500, Spipo13G0015600, Spipo13G0015900, Spipo13G0016000, Spipo13G0016500, Spipo13G0017300, Spipo13G0017400, Spipo13G0017500, Spipo13G0017600, Spipo13G0017700, Spipo13G0017800, Spipo13G0018100, Spipo13G0018500, Spipo13G0018600, Spipo13G0018900, Spipo13G0019100, Spipo13G0019200, Spipo13G0019600, Spipo13G0020200,
Spipo13G0020400, Spipo13G0020500, Spipo13G0020600, Spipo13G0020900, Spipo13G0021400, Spipo13G0022000, Spipo13G0022100, Spipo13G0022300, Spipo13G0022400, Spipo13G0022500, Spipo13G0022600, Spipo13G0022700, Spipo13G0022800, Spipo13G0023100, Spipo13G0023200, Spipo13G0023300, Spipo13G0023500, Spipo13G0023800, Spipo13G0024100, Spipo13G0024300, Spipo13G0024600, Spipo13G0024700, Spipo13G0024800, Spipo13G0024900, Spipo13G0025100,
Spipo13G0025200, Spipo13G0025300, Spipo13G0025400, Spipo13G0025600, Spipo13G0025700, Spipo13G0025800, Spipo13G0025900, Spipo13G0026000, Spipo13G0026100, Spipo13G0026200, Spipo13G0026400, Spipo13G0026700, Spipo13G0026800, Spipo13G0027000, Spipo13G0027100, Spipo13G0027200, Spipo13G0027500, Spipo13G0027900, Spipo13G0028000, Spipo13G0028100, Spipo13G0028200, Spipo13G0028300, Spipo13G0028800, Spipo13G0028900, Spipo13G0029000,
Spipo13G0029100, Spipo13G0029400, Spipo13G0029500, Spipo13G0030000, Spipo13G0030100, Spipo13G0030400, Spipo13G0030500, Spipo13G0030600, Spipo13G0031000, Spipo13G0031200, Spipo13G0031700, Spipo13G0032000, Spipo13G0032200, Spipo13G0032300, Spipo13G0032500, Spipo13G0032600, Spipo13G0032700, Spipo13G0032900, Spipo13G0033100, Spipo13G0033400, Spipo13G0033600, Spipo13G0033800, Spipo13G0033900, Spipo13G0034000, Spipo13G0034100,
Spipo13G0034300, Spipo13G0034500, Spipo13G0034600, Spipo13G0035100, Spipo13G0035300, Spipo13G0035500, Spipo13G0035600, Spipo13G0035700, Spipo13G0036100, Spipo13G0036400, Spipo13G0036600, Spipo13G0036700, Spipo13G0036900, Spipo13G0037000, Spipo13G0037200, Spipo13G0037400, Spipo13G0037600, Spipo13G0037700, Spipo13G0037800, Spipo13G0038300, Spipo13G0038900, Spipo13G0039000, Spipo13G0039400, Spipo13G0039500, Spipo13G0039700,
Spipo13G0039800, Spipo13G0040200, Spipo13G0040500, Spipo13G0040600, Spipo13G0040700, Spipo13G0041200, Spipo13G0041300, Spipo13G0041400, Spipo13G0041500, Spipo13G0041700, Spipo13G0041800, Spipo13G0042300, Spipo13G0042400, Spipo13G0042600, Spipo13G0042700, Spipo13G0042800, Spipo13G0043000, Spipo13G0043400, Spipo13G0043700, Spipo13G0043800, Spipo13G0043900, Spipo13G0044000, Spipo13G0044200, Spipo13G0044300, Spipo13G0044500,
Spipo13G0044600, Spipo13G0044700, Spipo13G0044900, Spipo13G0045200, Spipo13G0045400, Spipo13G0045700, Spipo13G0045800, Spipo13G0045900, Spipo13G0046400, Spipo13G0046600, Spipo13G0046700, Spipo13G0047500, Spipo13G0047600, Spipo13G0047800, Spipo13G0047900, Spipo13G0048100, Spipo13G0048200, Spipo13G0048400, Spipo13G0048500, Spipo13G0048700, Spipo13G0049000, Spipo13G0049200, Spipo13G0049300, Spipo13G0049400, Spipo13G0049500,
Spipo13G0050500, Spipo13G0050600, Spipo13G0050700, Spipo13G0050800, Spipo13G0050900, Spipo13G0051000, Spipo13G0051200, Spipo13G0051300, Spipo13G0051500, Spipo13G0051600, Spipo13G0051800, Spipo13G0052200, Spipo13G0052300, Spipo13G0052400, Spipo13G0052600, Spipo13G0052800, Spipo13G0053100, Spipo13G0053200, Spipo13G0053300, Spipo13G0053400, Spipo13G0053500, Spipo13G0053700, Spipo13G0053900, Spipo13G0054000, Spipo13G0054400,
Spipo13G0054500, Spipo13G0054600, Spipo13G0054700, Spipo13G0054900, Spipo13G0055400, Spipo13G0056100, Spipo13G0056800, Spipo13G0057100, Spipo13G0057400, Spipo13G0057600, Spipo13G0057700, Spipo13G0057900, Spipo13G0058000, Spipo13G0058100, Spipo14G0000100, Spipo14G0000300, Spipo14G0001000, Spipo14G0001200, Spipo14G0001400, Spipo14G0001600, Spipo14G0001800, Spipo14G0001900, Spipo14G0002000, Spipo14G0002200, Spipo14G0002400,
Spipo14G0002500, Spipo14G0002600, Spipo14G0002700, Spipo14G0002900, Spipo14G0003200, Spipo14G0003400, Spipo14G0003500, Spipo14G0003600, Spipo14G0003800, Spipo14G0004200, Spipo14G0004300, Spipo14G0004600, Spipo14G0004800, Spipo14G0005000, Spipo14G0005400, Spipo14G0005500, Spipo14G0005600, Spipo14G0005800, Spipo14G0006100, Spipo14G0006200, Spipo14G0006400, Spipo14G0006500, Spipo14G0006600, Spipo14G0006800, Spipo14G0007000,
Spipo14G0007100, Spipo14G0007200, Spipo14G0007300, Spipo14G0007600, Spipo14G0009000, Spipo14G0009100, Spipo14G0009200, Spipo14G0009500, Spipo14G0009800, Spipo14G0010200, Spipo14G0010300, Spipo14G0010400, Spipo14G0010700, Spipo14G0010800, Spipo14G0011000, Spipo14G0011100, Spipo14G0011200, Spipo14G0011300, Spipo14G0011400, Spipo14G0011600, Spipo14G0012100, Spipo14G0012200, Spipo14G0012400, Spipo14G0012500, Spipo14G0012600,
Spipo14G0012700, Spipo14G0013100, Spipo14G0013300, Spipo14G0013400, Spipo14G0013500, Spipo14G0014000, Spipo14G0014200, Spipo14G0014300, Spipo14G0014400, Spipo14G0014600, Spipo14G0014800, Spipo14G0015200, Spipo14G0015300, Spipo14G0015500, Spipo14G0016000, Spipo14G0016200, Spipo14G0016300, Spipo14G0016400, Spipo14G0016600, Spipo14G0016700, Spipo14G0017000, Spipo14G0017200, Spipo14G0017500, Spipo14G0017600, Spipo14G0017700,
Spipo14G0017800, Spipo14G0017900, Spipo14G0018100, Spipo14G0018200, Spipo14G0018600, Spipo14G0018700, Spipo14G0018800, Spipo14G0018900, Spipo14G0019000, Spipo14G0019200, Spipo14G0019300, Spipo14G0019400, Spipo14G0019500, Spipo14G0019700, Spipo14G0019900, Spipo14G0020100, Spipo14G0020400, Spipo14G0020500, Spipo14G0020600, Spipo14G0020800, Spipo14G0021100, Spipo14G0021200, Spipo14G0021400, Spipo14G0021600, Spipo14G0021800,
Spipo14G0021900, Spipo14G0022000, Spipo14G0022100, Spipo14G0022200, Spipo14G0022600, Spipo14G0023000, Spipo14G0023100, Spipo14G0023200, Spipo14G0023400, Spipo14G0023600, Spipo14G0023700, Spipo14G0024000, Spipo14G0024100, Spipo14G0024200, Spipo14G0024300, Spipo14G0024400, Spipo14G0024500, Spipo14G0024700, Spipo14G0024800, Spipo14G0024900, Spipo14G0025000, Spipo14G0025200, Spipo14G0025500, Spipo14G0025600, Spipo14G0025700,
Spipo14G0025800, Spipo14G0026100, Spipo14G0026200, Spipo14G0026300, Spipo14G0026400, Spipo14G0026800, Spipo14G0026900, Spipo14G0027000, Spipo14G0027500, Spipo14G0027700, Spipo14G0027800, Spipo14G0028000, Spipo14G0028400, Spipo14G0028500, Spipo14G0028600, Spipo14G0028800, Spipo14G0028900, Spipo14G0029400, Spipo14G0029800, Spipo14G0029900, Spipo14G0030000, Spipo14G0030100, Spipo14G0030300, Spipo14G0030400, Spipo14G0030500,
Spipo14G0030600, Spipo14G0030700, Spipo14G0030900, Spipo14G0031000, Spipo14G0031100, Spipo14G0031400, Spipo14G0031700, Spipo14G0031900, Spipo14G0032000, Spipo14G0033100, Spipo14G0033400, Spipo14G0034000, Spipo14G0034200, Spipo14G0034300, Spipo14G0034800, Spipo14G0035000, Spipo14G0035100, Spipo14G0035300, Spipo14G0035400, Spipo14G0035700, Spipo14G0035800, Spipo14G0036000, Spipo14G0036300, Spipo14G0036500, Spipo14G0036700,
Spipo14G0036800, Spipo14G0036900, Spipo14G0037000, Spipo14G0037100, Spipo14G0037200, Spipo14G0037300, Spipo14G0037500, Spipo14G0037700, Spipo14G0038000, Spipo14G0038100, Spipo14G0038700, Spipo14G0039100, Spipo14G0039200, Spipo14G0039900, Spipo14G0040000, Spipo14G0040100, Spipo14G0040200, Spipo14G0040500, Spipo14G0040700, Spipo14G0040800, Spipo14G0041100, Spipo14G0041200, Spipo14G0041800, Spipo14G0041900, Spipo14G0042000,
Spipo14G0042100, Spipo14G0042200, Spipo14G0042600, Spipo14G0042700, Spipo14G0043000, Spipo14G0043100, Spipo14G0043400, Spipo14G0043900, Spipo14G0044200, Spipo14G0044800, Spipo14G0045000, Spipo14G0045600, Spipo14G0045900, Spipo14G0046200, Spipo14G0046300, Spipo14G0046400, Spipo14G0046500, Spipo14G0046700, Spipo14G0046900, Spipo14G0047000, Spipo14G0047100, Spipo14G0047200, Spipo14G0047300, Spipo14G0047400, Spipo14G0047500,
Spipo14G0047600, Spipo14G0047700, Spipo14G0047800, Spipo14G0047900, Spipo14G0048100, Spipo14G0048200, Spipo14G0048400, Spipo14G0048500, Spipo14G0048600, Spipo14G0048700, Spipo14G0049000, Spipo14G0049100, Spipo14G0049200, Spipo14G0049400, Spipo14G0049500, Spipo14G0050100, Spipo14G0050400, Spipo14G0050500, Spipo14G0050700, Spipo14G0050900, Spipo14G0051000, Spipo14G0051100, Spipo14G0051300, Spipo14G0051800, Spipo14G0051900,
Spipo14G0052000, Spipo14G0052100, Spipo14G0052200, Spipo14G0052800, Spipo14G0053400, Spipo14G0053800, Spipo14G0054300, Spipo14G0054700, Spipo14G0055000, Spipo14G0055400, Spipo14G0055500, Spipo14G0055900, Spipo14G0056000, Spipo14G0056100, Spipo14G0056400, Spipo14G0056500, Spipo14G0056600, Spipo14G0056700, Spipo14G0056900, Spipo14G0057100, Spipo14G0057200, Spipo14G0057300, Spipo14G0057500, Spipo14G0057900, Spipo14G0058000,
Spipo14G0058200, Spipo14G0058600, Spipo14G0058800, Spipo14G0059000, Spipo14G0059100, Spipo14G0059200, Spipo15G0000600, Spipo15G0000800, Spipo15G0000900, Spipo15G0001000, Spipo15G0001200, Spipo15G0001300, Spipo15G0001400, Spipo15G0001500, Spipo15G0001800, Spipo15G0001900, Spipo15G0002000, Spipo15G0002600, Spipo15G0002700, Spipo15G0003000, Spipo15G0003300, Spipo15G0003700, Spipo15G0003900, Spipo15G0004000, Spipo15G0004100,
Spipo15G0004600, Spipo15G0004800, Spipo15G0005500, Spipo15G0005800, Spipo15G0006000, Spipo15G0006500, Spipo15G0006700, Spipo15G0006900, Spipo15G0007100, Spipo15G0007300, Spipo15G0007500, Spipo15G0007600, Spipo15G0008100, Spipo15G0008200, Spipo15G0008300, Spipo15G0008400, Spipo15G0008500, Spipo15G0008700, Spipo15G0008800, Spipo15G0008900, Spipo15G0009200, Spipo15G0009700, Spipo15G0010300, Spipo15G0010400, Spipo15G0010500,
Spipo15G0010600, Spipo15G0010700, Spipo15G0011100, Spipo15G0011200, Spipo15G0011400, Spipo15G0011800, Spipo15G0012600, Spipo15G0012700, Spipo15G0012800, Spipo15G0013400, Spipo15G0013600, Spipo15G0014100, Spipo15G0014300, Spipo15G0014600, Spipo15G0015300, Spipo15G0015700, Spipo15G0016300, Spipo15G0016500, Spipo15G0016900, Spipo15G0017000, Spipo15G0017500, Spipo15G0018100, Spipo15G0018200, Spipo15G0018300, Spipo15G0018400,
Spipo15G0019000, Spipo15G0019300, Spipo15G0019500, Spipo15G0019800, Spipo15G0020100, Spipo15G0020200, Spipo15G0020300, Spipo15G0020400, Spipo15G0020500, Spipo15G0020600, Spipo15G0020700, Spipo15G0021200, Spipo15G0021400, Spipo15G0021500, Spipo15G0021600, Spipo15G0021700, Spipo15G0021800, Spipo15G0022000, Spipo15G0022100, Spipo15G0022300, Spipo15G0022600, Spipo15G0022700, Spipo15G0023000, Spipo15G0023100, Spipo15G0023400,
Spipo15G0023500, Spipo15G0023700, Spipo15G0023800, Spipo15G0024100, Spipo15G0024400, Spipo15G0024500, Spipo15G0024600, Spipo15G0024700, Spipo15G0024900, Spipo15G0025100, Spipo15G0025200, Spipo15G0025500, Spipo15G0025700, Spipo15G0025900, Spipo15G0026100, Spipo15G0026200, Spipo15G0026300, Spipo15G0026400, Spipo15G0026800, Spipo15G0027000, Spipo15G0027400, Spipo15G0027500, Spipo15G0027600, Spipo15G0027700, Spipo15G0027800,
Spipo15G0027900, Spipo15G0028200, Spipo15G0028500, Spipo15G0028600, Spipo15G0028700, Spipo15G0028800, Spipo15G0028900, Spipo15G0029000, Spipo15G0029300, Spipo15G0029400, Spipo15G0029600, Spipo15G0030000, Spipo15G0030700, Spipo15G0030800, Spipo15G0030900, Spipo15G0031000, Spipo15G0031100, Spipo15G0031300, Spipo15G0031400, Spipo15G0031600, Spipo15G0031700, Spipo15G0031900, Spipo15G0032000, Spipo15G0032100, Spipo15G0032600,
Spipo15G0032800, Spipo15G0032900, Spipo15G0033000, Spipo15G0033100, Spipo15G0033600, Spipo15G0034100, Spipo15G0034200, Spipo15G0034400, Spipo15G0034500, Spipo15G0034600, Spipo15G0034900, Spipo15G0035000, Spipo15G0035100, Spipo15G0035300, Spipo15G0035600, Spipo15G0035700, Spipo15G0035800, Spipo15G0035900, Spipo15G0036000, Spipo15G0036500, Spipo15G0036700, Spipo15G0036900, Spipo15G0037100, Spipo15G0037400, Spipo15G0037600,
Spipo15G0037700, Spipo15G0037800, Spipo15G0037900, Spipo15G0038100, Spipo15G0038200, Spipo15G0038500, Spipo15G0039200, Spipo15G0039400, Spipo15G0039800, Spipo15G0040100, Spipo15G0040200, Spipo15G0040400, Spipo15G0040900, Spipo15G0041000, Spipo15G0041100, Spipo15G0041300, Spipo15G0041400, Spipo15G0041700, Spipo15G0041800, Spipo15G0041900, Spipo15G0042000, Spipo15G0042200, Spipo15G0042500, Spipo15G0042600, Spipo15G0042800,
Spipo15G0042900, Spipo15G0043200, Spipo15G0043300, Spipo15G0043500, Spipo15G0043800, Spipo15G0043900, Spipo15G0044000, Spipo15G0044100, Spipo15G0044200, Spipo15G0044500, Spipo15G0044600, Spipo15G0044700, Spipo15G0045000, Spipo15G0045200, Spipo15G0045500, Spipo15G0045800, Spipo15G0045900, Spipo15G0046000, Spipo15G0046200, Spipo15G0046300, Spipo15G0046400, Spipo15G0046900, Spipo15G0047000, Spipo15G0047100, Spipo15G0047300,
Spipo15G0047400, Spipo15G0047700, Spipo15G0047800, Spipo15G0048000, Spipo15G0048100, Spipo15G0048300, Spipo15G0048500, Spipo16G0000600, Spipo16G0000700, Spipo16G0001000, Spipo16G0001100, Spipo16G0001300, Spipo16G0001400, Spipo16G0001500, Spipo16G0001600, Spipo16G0001900, Spipo16G0002000, Spipo16G0002100, Spipo16G0002200, Spipo16G0002500, Spipo16G0003500, Spipo16G0003800, Spipo16G0004000, Spipo16G0004300, Spipo16G0004400,
Spipo16G0004700, Spipo16G0004800, Spipo16G0004900, Spipo16G0005000, Spipo16G0005700, Spipo16G0005800, Spipo16G0005900, Spipo16G0006100, Spipo16G0006500, Spipo16G0006700, Spipo16G0007000, Spipo16G0007100, Spipo16G0007200, Spipo16G0007400, Spipo16G0007500, Spipo16G0007600, Spipo16G0007700, Spipo16G0007800, Spipo16G0008400, Spipo16G0008600, Spipo16G0008700, Spipo16G0008800, Spipo16G0008900, Spipo16G0009100, Spipo16G0009200,
Spipo16G0009800, Spipo16G0010000, Spipo16G0010100, Spipo16G0010300, Spipo16G0010400, Spipo16G0010500, Spipo16G0011000, Spipo16G0011100, Spipo16G0011300, Spipo16G0011600, Spipo16G0011700, Spipo16G0011800, Spipo16G0011900, Spipo16G0012200, Spipo16G0012400, Spipo16G0012800, Spipo16G0012900, Spipo16G0013000, Spipo16G0013400, Spipo16G0013500, Spipo16G0013600, Spipo16G0013700, Spipo16G0013800, Spipo16G0014000, Spipo16G0014200,
Spipo16G0014400, Spipo16G0014600, Spipo16G0015000, Spipo16G0015200, Spipo16G0015300, Spipo16G0015800, Spipo16G0015900, Spipo16G0016000, Spipo16G0016200, Spipo16G0017000, Spipo16G0017200, Spipo16G0017400, Spipo16G0017500, Spipo16G0018200, Spipo16G0018400, Spipo16G0018700, Spipo16G0018900, Spipo16G0019000, Spipo16G0019100, Spipo16G0019200, Spipo16G0019300, Spipo16G0019400, Spipo16G0019500, Spipo16G0019800, Spipo16G0020100,
Spipo16G0020300, Spipo16G0020400, Spipo16G0020600, Spipo16G0020700, Spipo16G0021100, Spipo16G0021200, Spipo16G0021800, Spipo16G0021900, Spipo16G0022100, Spipo16G0022400, Spipo16G0022800, Spipo16G0022900, Spipo16G0023100, Spipo16G0023200, Spipo16G0023500, Spipo16G0023600, Spipo16G0023800, Spipo16G0024000, Spipo16G0024300, Spipo16G0024500, Spipo16G0024700, Spipo16G0024800, Spipo16G0024900, Spipo16G0025000, Spipo16G0025100,
Spipo16G0025200, Spipo16G0025300, Spipo16G0025400, Spipo16G0025500, Spipo16G0025700, Spipo16G0026000, Spipo16G0026200, Spipo16G0026300, Spipo16G0026600, Spipo16G0026800, Spipo16G0026900, Spipo16G0027000, Spipo16G0027200, Spipo16G0027300, Spipo16G0027400, Spipo16G0027700, Spipo16G0027800, Spipo16G0028000, Spipo16G0028100, Spipo16G0028500, Spipo16G0029100, Spipo16G0029300, Spipo16G0029800, Spipo16G0030200, Spipo16G0030300,
Spipo16G0030400, Spipo16G0030500, Spipo16G0030600, Spipo16G0030700, Spipo16G0030800, Spipo16G0030900, Spipo16G0031100, Spipo16G0031200, Spipo16G0031300, Spipo16G0031900, Spipo16G0032000, Spipo16G0032100, Spipo16G0032500, Spipo16G0033300, Spipo16G0033600, Spipo16G0033800, Spipo16G0033900, Spipo16G0034000, Spipo16G0034100, Spipo16G0034200, Spipo16G0034300, Spipo16G0034500, Spipo16G0034600, Spipo16G0034800, Spipo16G0035000,
Spipo16G0035200, Spipo16G0035600, Spipo16G0035700, Spipo16G0035800, Spipo16G0035900, Spipo16G0036100, Spipo16G0036200, Spipo16G0036500, Spipo16G0036600, Spipo16G0037100, Spipo16G0037300, Spipo16G0037700, Spipo16G0037900, Spipo16G0038000, Spipo16G0038100, Spipo16G0038700, Spipo16G0038800, Spipo16G0038900, Spipo16G0039000, Spipo16G0039100, Spipo16G0039200, Spipo16G0039500, Spipo16G0039600, Spipo16G0039700, Spipo16G0039800,
Spipo16G0039900, Spipo16G0040900, Spipo16G0041300, Spipo16G0041400, Spipo16G0041500, Spipo16G0041700, Spipo16G0041900, Spipo16G0042000, Spipo16G0042200, Spipo16G0042300, Spipo16G0042500, Spipo16G0042600, Spipo16G0042700, Spipo16G0042900, Spipo16G0043100, Spipo16G0043300, Spipo16G0044100, Spipo16G0044500, Spipo16G0044600, Spipo16G0045300, Spipo16G0045400, Spipo16G0045500, Spipo16G0045600, Spipo16G0045900, Spipo16G0046000,
Spipo16G0046400, Spipo16G0046500, Spipo16G0047000, Spipo16G0047100, Spipo16G0047200, Spipo16G0048100, Spipo16G0048200, Spipo16G0048400, Spipo16G0048500, Spipo16G0048900, Spipo16G0049000, Spipo16G0049100, Spipo16G0049400, Spipo16G0049500, Spipo16G0050000, Spipo16G0050100, Spipo16G0050200, Spipo16G0050500, Spipo16G0051100, Spipo16G0052200, Spipo16G0052300, Spipo16G0052500, Spipo16G0052600, Spipo16G0053100, Spipo16G0053300,
Spipo16G0053400, Spipo16G0053500, Spipo16G0053700, Spipo16G0054000, Spipo16G0054100, Spipo16G0054300, Spipo16G0054500, Spipo16G0054800, Spipo16G0054900, Spipo16G0055100, Spipo16G0055200, Spipo16G0055400, Spipo16G0055600, Spipo16G0055900, Spipo16G0056000, Spipo16G0056500, Spipo16G0056700, Spipo17G0000100, Spipo17G0000500, Spipo17G0000700, Spipo17G0000800, Spipo17G0000900, Spipo17G0001100, Spipo17G0001200, Spipo17G0001300,
Spipo17G0001500, Spipo17G0001600, Spipo17G0001800, Spipo17G0002000, Spipo17G0002100, Spipo17G0002200, Spipo17G0002300, Spipo17G0002400, Spipo17G0002800, Spipo17G0003600, Spipo17G0004000, Spipo17G0004300, Spipo17G0004700, Spipo17G0005700, Spipo17G0006100, Spipo17G0006200, Spipo17G0006700, Spipo17G0007300, Spipo17G0007400, Spipo17G0007700, Spipo17G0008000, Spipo17G0008100, Spipo17G0008600, Spipo17G0009300, Spipo17G0009700,
Spipo17G0010000, Spipo17G0010100, Spipo17G0010200, Spipo17G0010300, Spipo17G0010500, Spipo17G0010600, Spipo17G0010900, Spipo17G0011700, Spipo17G0012100, Spipo17G0012200, Spipo17G0012400, Spipo17G0012500, Spipo17G0012600, Spipo17G0012700, Spipo17G0012800, Spipo17G0013000, Spipo17G0013100, Spipo17G0013200, Spipo17G0013300, Spipo17G0013400, Spipo17G0013900, Spipo17G0014000, Spipo17G0014100, Spipo17G0014200, Spipo17G0014300,
Spipo17G0014400, Spipo17G0014500, Spipo17G0015100, Spipo17G0015200, Spipo17G0015300, Spipo17G0015400, Spipo17G0015500, Spipo17G0015700, Spipo17G0015900, Spipo17G0016000, Spipo17G0016100, Spipo17G0016200, Spipo17G0016500, Spipo17G0016600, Spipo17G0016800, Spipo17G0016900, Spipo17G0017100, Spipo17G0017200, Spipo17G0017400, Spipo17G0017800, Spipo17G0017900, Spipo17G0018100, Spipo17G0018200, Spipo17G0018400, Spipo17G0018500,
Spipo17G0018600, Spipo17G0019000, Spipo17G0019200, Spipo17G0019300, Spipo17G0019500, Spipo17G0019700, Spipo17G0019800, Spipo17G0019900, Spipo17G0020000, Spipo17G0020200, Spipo17G0020300, Spipo17G0020400, Spipo17G0020500, Spipo17G0020600, Spipo17G0020900, Spipo17G0021400, Spipo17G0021900, Spipo17G0022000, Spipo17G0022100, Spipo17G0022300, Spipo17G0022400, Spipo17G0022900, Spipo17G0023300, Spipo17G0023400, Spipo17G0023600,
Spipo17G0023800, Spipo17G0023900, Spipo17G0024000, Spipo17G0024100, Spipo17G0024200, Spipo17G0024800, Spipo17G0025000, Spipo17G0025200, Spipo17G0025700, Spipo17G0025800, Spipo17G0026200, Spipo17G0026300, Spipo17G0026400, Spipo17G0026500, Spipo17G0026600, Spipo17G0026700, Spipo17G0026800, Spipo17G0027000, Spipo17G0027300, Spipo17G0027400, Spipo17G0027500, Spipo17G0027600, Spipo17G0027900, Spipo17G0028000, Spipo17G0028400,
Spipo17G0028500, Spipo17G0028600, Spipo17G0028700, Spipo17G0028800, Spipo17G0029000, Spipo17G0029100, Spipo17G0029900, Spipo17G0030200, Spipo17G0030300, Spipo17G0030700, Spipo17G0031100, Spipo17G0031300, Spipo17G0031700, Spipo17G0031900, Spipo17G0032000, Spipo17G0032100, Spipo17G0032300, Spipo17G0032400, Spipo17G0032500, Spipo17G0032900, Spipo17G0033100, Spipo17G0033500, Spipo17G0033600, Spipo17G0033700, Spipo17G0033900,
Spipo17G0034100, Spipo17G0034400, Spipo17G0034500, Spipo17G0034800, Spipo17G0034900, Spipo17G0035300, Spipo17G0035400, Spipo17G0035800, Spipo17G0035900, Spipo17G0036200, Spipo17G0036300, Spipo17G0037200, Spipo17G0037300, Spipo17G0037400, Spipo17G0037700, Spipo17G0037900, Spipo17G0038000, Spipo17G0038100, Spipo17G0038200, Spipo17G0039000, Spipo17G0039400, Spipo17G0039500, Spipo17G0039800, Spipo17G0039900, Spipo17G0040100,
Spipo17G0040400, Spipo17G0040800, Spipo17G0041100, Spipo17G0041300, Spipo17G0041500, Spipo17G0041600, Spipo17G0042000, Spipo17G0042200, Spipo17G0042700, Spipo17G0043000, Spipo17G0043100, Spipo17G0043200, Spipo17G0043300, Spipo17G0043400, Spipo17G0043500, Spipo17G0043600, Spipo17G0043700, Spipo17G0044000, Spipo17G0044100, Spipo17G0044500, Spipo17G0044600, Spipo17G0044800, Spipo17G0045100, Spipo17G0045200, Spipo17G0046300,
Spipo17G0046700, Spipo17G0046900, Spipo17G0047100, Spipo17G0047200, Spipo17G0047300, Spipo17G0047400, Spipo17G0047600, Spipo17G0047700, Spipo17G0047800, Spipo17G0047900, Spipo17G0048200, Spipo17G0048500, Spipo17G0048800, Spipo17G0048900, Spipo17G0049000, Spipo17G0049100, Spipo17G0049300, Spipo17G0049500, Spipo17G0050100, Spipo18G0000400, Spipo18G0000600, Spipo18G0001000, Spipo18G0002600, Spipo18G0002800, Spipo18G0003700,
Spipo18G0004000, Spipo18G0004100, Spipo18G0004500, Spipo18G0005200, Spipo18G0005300, Spipo18G0005500, Spipo18G0005700, Spipo18G0005900, Spipo18G0006100, Spipo18G0006200, Spipo18G0006300, Spipo18G0006400, Spipo18G0006600, Spipo18G0006700, Spipo18G0006900, Spipo18G0007100, Spipo18G0007400, Spipo18G0007600, Spipo18G0007700, Spipo18G0008000, Spipo18G0008100, Spipo18G0008300, Spipo18G0009000, Spipo18G0009200, Spipo18G0009300,
Spipo18G0009400, Spipo18G0009500, Spipo18G0009700, Spipo18G0009800, Spipo18G0009900, Spipo18G0010100, Spipo18G0010300, Spipo18G0010400, Spipo18G0010800, Spipo18G0011200, Spipo18G0012000, Spipo18G0012100, Spipo18G0012500, Spipo18G0012600, Spipo18G0012900, Spipo18G0013900, Spipo18G0014000, Spipo18G0014100, Spipo18G0014400, Spipo18G0014500, Spipo18G0014600, Spipo18G0014700, Spipo18G0014800, Spipo18G0015200, Spipo18G0015500,
Spipo18G0015600, Spipo18G0015900, Spipo18G0016000, Spipo18G0016100, Spipo18G0016200, Spipo18G0016300, Spipo18G0016500, Spipo18G0016600, Spipo18G0016700, Spipo18G0016800, Spipo18G0016900, Spipo18G0017000, Spipo18G0017100, Spipo18G0017600, Spipo18G0017900, Spipo18G0018000, Spipo18G0018100, Spipo18G0018300, Spipo18G0018500, Spipo18G0018600, Spipo18G0018700, Spipo18G0018800, Spipo18G0019300, Spipo18G0019400, Spipo18G0019700,
Spipo18G0019900, Spipo18G0020000, Spipo18G0020200, Spipo18G0020300, Spipo18G0020400, Spipo18G0020600, Spipo18G0020700, Spipo18G0020800, Spipo18G0021000, Spipo18G0021100, Spipo18G0021300, Spipo18G0021500, Spipo18G0021600, Spipo18G0021700, Spipo18G0021800, Spipo18G0022200, Spipo18G0022500, Spipo18G0022600, Spipo18G0022700, Spipo18G0022800, Spipo18G0023100, Spipo18G0023400, Spipo18G0023600, Spipo18G0023900, Spipo18G0024000,
Spipo18G0024200, Spipo18G0024500, Spipo18G0025200, Spipo18G0025300, Spipo18G0025400, Spipo18G0025600, Spipo18G0025800, Spipo18G0026000, Spipo18G0026100, Spipo18G0026200, Spipo18G0026300, Spipo18G0026500, Spipo18G0026700, Spipo18G0026800, Spipo18G0026900, Spipo18G0027000, Spipo18G0027200, Spipo18G0027400, Spipo18G0027500, Spipo18G0027600, Spipo18G0027700, Spipo18G0028000, Spipo18G0028100, Spipo18G0028200, Spipo18G0028500,
Spipo18G0028600, Spipo18G0028800, Spipo18G0029200, Spipo18G0029400, Spipo18G0029500, Spipo18G0029600, Spipo18G0030000, Spipo18G0030100, Spipo18G0030200, Spipo18G0030300, Spipo18G0030600, Spipo18G0030800, Spipo18G0031000, Spipo18G0031200, Spipo18G0031300, Spipo18G0031500, Spipo18G0031600, Spipo18G0031700, Spipo18G0032000, Spipo18G0032100, Spipo18G0032400, Spipo18G0032500, Spipo18G0032700, Spipo18G0032800, Spipo18G0032900,
Spipo18G0033200, Spipo18G0033300, Spipo18G0033400, Spipo18G0033600, Spipo18G0033700, Spipo18G0033900, Spipo18G0034000, Spipo18G0034200, Spipo18G0034300, Spipo18G0034400, Spipo18G0034700, Spipo18G0035000, Spipo18G0035100, Spipo18G0035300, Spipo18G0035400, Spipo18G0036000, Spipo18G0036100, Spipo18G0036200, Spipo18G0036300, Spipo18G0036400, Spipo18G0036600, Spipo18G0036900, Spipo18G0037000, Spipo18G0037100, Spipo18G0037400,
Spipo18G0037500, Spipo18G0037700, Spipo18G0038200, Spipo18G0038500, Spipo18G0038700, Spipo18G0038800, Spipo18G0039000, Spipo18G0039100, Spipo19G0000200, Spipo19G0000400, Spipo19G0001000, Spipo19G0001100, Spipo19G0001400, Spipo19G0001600, Spipo19G0001700, Spipo19G0001800, Spipo19G0001900, Spipo19G0002300, Spipo19G0002400, Spipo19G0002800, Spipo19G0003400, Spipo19G0003800, Spipo19G0003900, Spipo19G0004000, Spipo19G0004200,
Spipo19G0004600, Spipo19G0004700, Spipo19G0005100, Spipo19G0005200, Spipo19G0005400, Spipo19G0005500, Spipo19G0005700, Spipo19G0005800, Spipo19G0005900, Spipo19G0006300, Spipo19G0006700, Spipo19G0006900, Spipo19G0007100, Spipo19G0007300, Spipo19G0007400, Spipo19G0007500, Spipo19G0007700, Spipo19G0007800, Spipo19G0008000, Spipo19G0008400, Spipo19G0008900, Spipo19G0009500, Spipo19G0009600, Spipo19G0009800, Spipo19G0010000,
Spipo19G0010600, Spipo19G0010700, Spipo19G0011300, Spipo19G0011400, Spipo19G0011500, Spipo19G0011800, Spipo19G0012200, Spipo19G0012300, Spipo19G0012400, Spipo19G0012500, Spipo19G0012800, Spipo19G0012900, Spipo19G0013500, Spipo19G0013600, Spipo19G0014300, Spipo19G0014500, Spipo19G0014600, Spipo19G0014800, Spipo19G0015200, Spipo19G0015400, Spipo19G0015500, Spipo19G0015600, Spipo19G0016200, Spipo19G0016600, Spipo19G0016700,
Spipo19G0016800, Spipo19G0017000, Spipo19G0017100, Spipo19G0017200, Spipo19G0017500, Spipo19G0017700, Spipo19G0017800, Spipo19G0018000, Spipo19G0018100, Spipo19G0018200, Spipo19G0018500, Spipo19G0018700, Spipo19G0018900, Spipo19G0019000, Spipo19G0019100, Spipo19G0019200, Spipo19G0019600, Spipo19G0019900, Spipo19G0020000, Spipo19G0020500, Spipo19G0020600, Spipo19G0020700, Spipo19G0020800, Spipo19G0020900, Spipo19G0021000,
Spipo19G0021200, Spipo19G0021400, Spipo19G0021500, Spipo19G0021600, Spipo19G0021700, Spipo19G0021800, Spipo19G0022300, Spipo19G0022600, Spipo19G0023100, Spipo19G0023200, Spipo19G0023400, Spipo19G0023600, Spipo19G0024400, Spipo19G0024500, Spipo19G0025500, Spipo19G0026000, Spipo19G0026200, Spipo19G0026300, Spipo19G0026400, Spipo19G0026500, Spipo19G0026900, Spipo19G0027500, Spipo19G0028000, Spipo19G0028100, Spipo19G0028300,
Spipo19G0028400, Spipo19G0028500, Spipo19G0028700, Spipo19G0029200, Spipo19G0029300, Spipo19G0029400, Spipo19G0029600, Spipo19G0029900, Spipo19G0030400, Spipo19G0030500, Spipo19G0030800, Spipo19G0031000, Spipo19G0031300, Spipo19G0031400, Spipo19G0031500, Spipo19G0031700, Spipo19G0031900, Spipo19G0032100, Spipo19G0032200, Spipo19G0032300, Spipo19G0032400, Spipo19G0032500, Spipo19G0032600, Spipo19G0033600, Spipo19G0033700,
Spipo19G0034100, Spipo19G0034200, Spipo19G0034300, Spipo19G0034400, Spipo19G0034600, Spipo19G0034700, Spipo19G0035000, Spipo19G0035100, Spipo19G0035200, Spipo19G0035300, Spipo19G0035400, Spipo19G0035600, Spipo19G0035700, Spipo19G0035800, Spipo19G0035900, Spipo19G0036000, Spipo19G0036100, Spipo19G0036200, Spipo19G0036300, Spipo19G0036400, Spipo19G0036500, Spipo19G0036600, Spipo19G0036700, Spipo19G0037000, Spipo19G0037100,
Spipo19G0037300, Spipo19G0037400, Spipo19G0037600, Spipo19G0037900, Spipo19G0038200, Spipo19G0038300, Spipo19G0038500, Spipo19G0038600, Spipo1G0000300, Spipo1G0000600, Spipo1G0001500, Spipo1G0001600, Spipo1G0001900, Spipo1G0002200, Spipo1G0002500, Spipo1G0003100, Spipo1G0003200, Spipo1G0003300, Spipo1G0003500, Spipo1G0003800, Spipo1G0004000, Spipo1G0004200, Spipo1G0004400, Spipo1G0004900, Spipo1G0005000,
Spipo1G0005500, Spipo1G0005600, Spipo1G0005700, Spipo1G0005800, Spipo1G0006000, Spipo1G0006800, Spipo1G0006900, Spipo1G0007200, Spipo1G0007300, Spipo1G0007500, Spipo1G0007600, Spipo1G0007900, Spipo1G0008200, Spipo1G0008600, Spipo1G0008700, Spipo1G0008800, Spipo1G0008900, Spipo1G0009100, Spipo1G0009500, Spipo1G0009600, Spipo1G0009700, Spipo1G0009900, Spipo1G0010000, Spipo1G0010300, Spipo1G0010400,
Spipo1G0010700, Spipo1G0010900, Spipo1G0011000, Spipo1G0011300, Spipo1G0011400, Spipo1G0011600, Spipo1G0011700, Spipo1G0011800, Spipo1G0012000, Spipo1G0012100, Spipo1G0012200, Spipo1G0012300, Spipo1G0012500, Spipo1G0012800, Spipo1G0013100, Spipo1G0013200, Spipo1G0013300, Spipo1G0013600, Spipo1G0013700, Spipo1G0013800, Spipo1G0013900, Spipo1G0014100, Spipo1G0014500, Spipo1G0014700, Spipo1G0014900,
Spipo1G0015100, Spipo1G0015200, Spipo1G0015400, Spipo1G0015500, Spipo1G0015600, Spipo1G0015700, Spipo1G0016600, Spipo1G0016900, Spipo1G0017100, Spipo1G0017200, Spipo1G0017600, Spipo1G0017700, Spipo1G0017800, Spipo1G0018100, Spipo1G0018300, Spipo1G0018400, Spipo1G0018600, Spipo1G0018800, Spipo1G0018900, Spipo1G0019000, Spipo1G0019300, Spipo1G0019500, Spipo1G0019600, Spipo1G0019700, Spipo1G0019800,
Spipo1G0019900, Spipo1G0020000, Spipo1G0020200, Spipo1G0021000, Spipo1G0021300, Spipo1G0021500, Spipo1G0021600, Spipo1G0021700, Spipo1G0021900, Spipo1G0022000, Spipo1G0022400, Spipo1G0022700, Spipo1G0022800, Spipo1G0022900, Spipo1G0023200, Spipo1G0023300, Spipo1G0023400, Spipo1G0023500, Spipo1G0023600, Spipo1G0023700, Spipo1G0023800, Spipo1G0024000, Spipo1G0024300, Spipo1G0024500, Spipo1G0024700,
Spipo1G0024900, Spipo1G0025100, Spipo1G0025200, Spipo1G0025400, Spipo1G0025600, Spipo1G0025700, Spipo1G0025900, Spipo1G0026000, Spipo1G0026300, Spipo1G0027000, Spipo1G0027100, Spipo1G0027200, Spipo1G0027300, Spipo1G0027600, Spipo1G0027700, Spipo1G0028000, Spipo1G0028100, Spipo1G0028200, Spipo1G0028300, Spipo1G0028600, Spipo1G0028900, Spipo1G0029100, Spipo1G0029200, Spipo1G0029500, Spipo1G0029700,
Spipo1G0029800, Spipo1G0029900, Spipo1G0030000, Spipo1G0030300, Spipo1G0030500, Spipo1G0030600, Spipo1G0030800, Spipo1G0030900, Spipo1G0031500, Spipo1G0031700, Spipo1G0031900, Spipo1G0032000, Spipo1G0032300, Spipo1G0032400, Spipo1G0032500, Spipo1G0032700, Spipo1G0033100, Spipo1G0033700, Spipo1G0033900, Spipo1G0034000, Spipo1G0034100, Spipo1G0034600, Spipo1G0035100, Spipo1G0035600, Spipo1G0035700
